Organism: Acetobacterium bakii. Proteins placed by automatic annotation (unreviewed entries).

Member: acyl phosphate:glycerol-3-phosphate acyltransferase (EC 2.3.1.275). Genes: plsY (AKG39_10805, A0A0L6U002)
  an acyl phosphate + sn-glycerol 3-phosphate = a 1-acyl-sn-glycero-3-phosphate + phosphate [RHEA:34075]
Member: phosphate acyltransferase (EC 2.3.1.274). Genes: plsX (AKG39_11030, A0A0L6TZC1)
  a fatty acyl-[ACP] + phosphate = an acyl phosphate + holo-[ACP] [RHEA:42292]

Pathway: phospholipid metabolism (lipid metabolism) in Acetobacterium bakii.
